Organism: Fragaria vesca subsp. Vesca
Source: Fvesca_vescaCyc enzyme list, placed on PMN pathways by enzyme name (computationally predicted pathway/genome database)

Reactions in order:
1. L-serine + acetyl-CoA => O-acetyl-L-serine + coenzyme A (EC 2.3.1.30)
   enzyme: serine acetyltransferase, encoded by FvH4_3g29510, FvH4_1g07140, FvH4_1g10540
2. O-acetyl-L-serine + hydrogen sulfide => L-cysteine + acetate + H+ (EC 2.5.1.47)
   enzyme: O-acetylserine sulfhydrylase, encoded by FvH4_3g29380, FvH4_4g10280, FvH4_4g15640, FvH4_6g03700, FvH4_6g03720, FvH4_6g03730, FvH4_6g03760, FvH4_6g03781, FvH4_6g03790, FvH4_6g03830, FvH4_1g29730

Genes (14): FvH4_3g29510, FvH4_1g07140, FvH4_1g10540, FvH4_3g29380, FvH4_4g10280, FvH4_4g15640, FvH4_6g03700, FvH4_6g03720, FvH4_6g03730, FvH4_6g03760, FvH4_6g03781, FvH4_6g03790, FvH4_6g03830, FvH4_1g29730

The pathway described above is: L-cysteine biosynthesis I

Identifier: CYSTSYN-PWY
Pathway class: L-cysteine Biosynthesis
Linked pathways: L-cysteine -> L-methionine biosynthesis I; L-serine -> L-serine biosynthesis I
Evidence in the reference record: experimental

Summary (from the reference record of this pathway):
Cysteine biosynthesis represents the final step of sulfate assimilatory reduction and the sole entry point of reduced sulfur into an organic form in plants. Serine provides the amino acid backbone for cysteine synthesis which proceeds via the acetyl-activated intermediate O-acetylserine. Cysteine is not only a protein constituent, but a substrate for methionine biosynthesis, and a precursor for the synthesis of essential molecules such as glutathione, thiamine, biotin and coenzyme A. Both enzymes and the whole pathway occur in plastids, cytosol, and mitochondria. There are possible cross-talk and compensation of cysteine biosynthesis among the three subcellular locations[PMID 17293560]. Regulation mechanisms (reviewed in[PMID 16386330]): SAT activity limits the rate of cysteine formation. The cytosolic SAT isoforms are feedback inhibited by cysteine. In addition, SAT activity is regulated via the cysteine synthase complex (CSC) which consists of a dimmer of homotrimer SAT and a homodimer OAS-TL. By forming the complex, SAT becomes active whereas OAS-TL becomes inactive. When sulfide is in limited supply and OAS accumulates, it triggers the dissociation of the CSC complex. Thus SAT becomes inactive and consequently the consumption of serine and acetyl-CoA stops. The Arabidopsis genome contains five SAT genes and nine OAS-TL genes. SAT1, 3 and 5 are the predominantly expressed isoforms. The high Km of SAT2 and 4 suggests these two isoforms not likely important for cysteine biosynthesis in vivo[PMID 15579666]. OAS-TL A1, B and C are the three most expressed OAS-TL genes and the activities of the three isoforms have been characterized[PMID 10940562].
